Pyrimidine biosynthesis in Acidihalobacter yilgarnensis F5

Genome GCF_001753245.1 (Gammaproteobacteria); 10 of 10 orthologous groups present.

- PyrB, Asparta (COG0540; Hte carbamoyltransferase, catalytic subunit): BI364_RS01375 (WP_070077227.1, 333 aa)
- PyrC, Dihydroorotase (COG0418; EC 3.5.2.3): BI364_RS05870 (WP_070077933.1, 347 aa)
- AllB, Dihydroorotase (COG0044; EC 3.5.2.3): BI364_RS01370 (WP_070077226.1, 430 aa), BI364_RS18205 (WP_070077652.1, 118 aa), BI364_RS18210 (WP_070077653.1, 114 aa)
- PyrD, Dihydroorotate dehydrogenase (COG0167; EC 1.3.5.2): BI364_RS16160 (WP_070079614.1, 321 aa)
- PyrE, Orotate phosphoribosyltransferase (COG0461; EC 2.4.2.10): BI364_RS00565 (WP_070077104.1, 214 aa)
- PyrF, Orotidine-5'-phosphate decarboxylase (COG0284; EC 4.1.1.23): BI364_RS06405 (WP_070078022.1, 239 aa)
- Adk, Adenylate kinase (COG0563; EC 2.7.4.3): BI364_RS13290 (WP_070079165.1, 222 aa)
- PyrH, Uridylate kinase (COG0528; EC 2.7.4.22): BI364_RS10720 (WP_070078731.1, 242 aa)
- Ndk, Nucleoside diphosphate kinase (COG0105; EC 2.7.4.6): BI364_RS09850 (WP_070078584.1, 143 aa)
- PyrG, CTP synthase (UTP-ammonia lyase) (COG0504; EC 6.3.4.2): BI364_RS04080 (WP_070077673.1, 232 aa), BI364_RS09760 (WP_070078568.1, 550 aa)
